Organism: Digitaria exilis
Source: MapMan bin assignment (PLAZA 5.0)

Genes assigned to this bin (4):
Dexi5B01G0037910, Dexi5A01G0038050, Dexi3B01G0026570, Dexi3A01G0025910

MapMan bin: Cellular respiration > tricarboxylic acid cycle > succinate dehydrogenase complex > components > membrane-anchor component SDH4
Identifier: 2.3.6.1.4
Parent bin: Cellular respiration > tricarboxylic acid cycle > succinate dehydrogenase complex > components
